UDP-alpha-D-glucuronate biosynthesis in Candidatus Symbiobacter mobilis CR

Class: Nucleotide-sugar biosynthesis. Proteins placed by automatic annotation (unreviewed entries).

Sub-pathway: UDP-alpha-D-glucuronate from UDP-alpha-D-glucose
Step 1 of 1: UDP-glucose 6-dehydrogenase (EC 1.1.1.22). Genes: ugd (Cenrod_0587, U5N927)
  UDP-alpha-D-glucose + 2 NAD(+) + H2O = UDP-alpha-D-glucuronate + 2 NADH + 3 H(+) [RHEA:23596]
